Protoporphyrin-IX biosynthesis in Mycobacterium senuense

Class: Porphyrin-containing compound metabolism. Proteins placed by automatic annotation (unreviewed entries).

Sub-pathway: 5-aminolevulinate from L-glutamyl-tRNA(Glu)
Step 1 of 2: glutamyl-tRNA reductase (EC 1.2.1.70). Genes: hemA (MSEN_38080, A0A7I9XQQ4)
  (S)-4-amino-5-oxopentanoate + tRNA(Glu) + NADP(+) = L-glutamyl-tRNA(Glu) + NADPH + H(+) [RHEA:12344]
Step 2 of 2: glutamate-1-semialdehyde 2,1-aminomutase (EC 5.4.3.8). Genes: hemL (MSEN_38260, A0A7I9XRX6)
  (S)-4-amino-5-oxopentanoate = 5-aminolevulinate [RHEA:14265]

Sub-pathway: coproporphyrinogen-III from 5-aminolevulinate
Step 1 of 4: porphobilinogen synthase (EC 4.2.1.24). Genes: hemB (MSEN_38110, A0A7I9XQ30)
  2 5-aminolevulinate = porphobilinogen + 2 H2O + H(+) [RHEA:24064]
Step 4 of 4: uroporphyrinogen decarboxylase (EC 4.1.1.37). Genes: hemE (MSEN_08710, A0A7I9XGQ4)
  uroporphyrinogen III + 4 H(+) = coproporphyrinogen III + 4 CO2 [RHEA:19865]
